Arginine biosynthesis in Thalassomonas viridans XOM25

Genome GCF_000948985.2 (Gammaproteobacteria); 11 of 12 orthologous groups present.

- ArgA, N-acetylglutamate synthase (COG1246; EC 2.3.1.1): SG34_RS02265 (WP_084723661.1, 156 aa), SG34_RS03000 (WP_044838233.1, 148 aa), SG34_RS04735 (WP_044840397.1, 188 aa), SG34_RS17430 (WP_044837810.1, 168 aa), SG34_RS18300 (WP_152647082.1, 171 aa), SG34_RS18395 (WP_044837383.1, 134 aa), SG34_RS26255 (WP_044839582.1, 624 aa)
- ArgB, N-acetylglutamate kinase (COG0548; EC 2.7.2.8): SG34_RS26270 (WP_084723964.1, 283 aa)
- ArgC, N-acetyl-gamma-glutamylphosphate reductase (COG0002; EC 1.2.1.38): SG34_RS26275 (WP_084723965.1, 365 aa)
- ArgD, Acetylornithine aminotransferase (COG0160; EC 2.6.1.11): SG34_RS25530 (WP_044838274.1, 427 aa), SG34_RS29260 (WP_084724041.1, 452 aa), SG34_RS31035 (WP_274038679.1, 1598 aa), SG34_RS31240 (WP_274038682.1, 2664 aa), SG34_RS31255 (WP_274038683.1, 3750 aa), SG34_RS33605 (WP_274038690.1, 785 aa)
- ArgD, Acetylornithine aminotransferase (COG4992; EC 2.6.1.11;EC 2.6.1.17): SG34_RS02100 (WP_044841756.1, 405 aa)
- ArgE, Acetylornithine deacetylase (COG0624; EC 3.5.1.16): SG34_RS12680 (WP_044842641.1, 376 aa), SG34_RS18245 (WP_236701205.1, 509 aa), SG34_RS26280 (WP_044839643.1, 383 aa), SG34_RS29965 (WP_044838503.1, 432 aa), SG34_RS33410 (WP_044836490.1, 416 aa)
- CarA, Carbamoylphosphate synthase small subunit (COG0505; EC 6.3.5.5): SG34_RS17840 (WP_044837475.1, 376 aa)
- CarB, Carbamoylphosphate synthase large subunit (COG0458; EC 6.3.5.5): SG34_RS17835 (WP_274038316.1, 1072 aa)
- ArgF, Ornithine carbamoyltransferase (COG0078; EC 2.1.3.3): SG34_RS26265 (WP_044839584.1, 308 aa)
- ArgG, Argininosuccinate synthase (COG0137; EC 6.3.4.5): SG34_RS26260 (WP_044839583.1, 415 aa)
- ArgH, Argininosuccinate lyase (COG0165; EC 4.3.2.1): SG34_RS26255 (WP_044839582.1, 624 aa)
Not found in this genome: ArgJ (COG1364)
